Organism: Hahella chejuensis KCTC 2396. Proteins placed by automatic annotation (unreviewed entries).

Member: apolipoprotein N-acyltransferase (EC 2.3.1.269). Genes: cutE (HCH_05352, Q2SBF0)
  N-terminal S-1,2-diacyl-sn-glyceryl-L-cysteinyl-[lipoprotein] + a glycerophospholipid = N-acyl-S-1,2-diacyl-sn-glyceryl-L-cysteinyl-[lipoprotein] + a 2-acyl-sn-glycero-3-phospholipid + H(+) [RHEA:48228]

Pathway: lipoprotein biosynthesis (N-acyl transfer) (protein modification) in Hahella chejuensis KCTC 2396.
